Exchange/demand reaction in Coprococcus comes ERR1022427
Subsystem of AGORA2 Coprococcus comes ERR1022427, a genome-scale metabolic model of Coprococcus comes ERR1022427, version 2.01. It holds 147 reactions and 118 genes.

1. Demand for ATP, Cytosolic (DM_atp_c_)
   ATP + H2O -> ADP + H+ + phosphate  (cytosol)

2. DNA replication (dreplication)
   -> DNA replication  (cytosol)
   Genes: (ERR1022427.contigs.RAST.CDS.1722 or ERR1022427.contigs.RAST.CDS.822) and unknown gene and (ERR1022427.contigs.RAST.CDS.703 or ERR1022427.contigs.RAST.CDS.2493) and ERR1022427.contigs.RAST.CDS.1650 and ERR1022427.contigs.RAST.CDS.1395 and ERR1022427.contigs.RAST.CDS.2492 and (ERR1022427.contigs.RAST.CDS.2984 or ERR1022427.contigs.RAST.CDS.175 or ERR1022427.contigs.RAST.CDS.1476 or ERR1022427.contigs.RAST.CDS.833 or ERR1022427.contigs.RAST.CDS.2148 or ERR1022427.contigs.RAST.CDS.1791) and ERR1022427.contigs.RAST.CDS.2442 and ERR1022427.contigs.RAST.CDS.3072 and ERR1022427.contigs.RAST.CDS.1019 and unknown gene and ERR1022427.contigs.RAST.CDS.599 and ERR1022427.contigs.RAST.CDS.699 and ERR1022427.contigs.RAST.CDS.1302 and ERR1022427.contigs.RAST.CDS.2441 and unknown gene and (ERR1022427.contigs.RAST.CDS.3195 or ERR1022427.contigs.RAST.CDS.3372) and ERR1022427.contigs.RAST.CDS.704 and (ERR1022427.contigs.RAST.CDS.435 or ERR1022427.contigs.RAST.CDS.3397 or ERR1022427.contigs.RAST.CDS.200 or ERR1022427.contigs.RAST.CDS.2528 or ERR1022427.contigs.RAST.CDS.673) and unknown gene and ERR1022427.contigs.RAST.CDS.2131 and (ERR1022427.contigs.RAST.CDS.2639 or ERR1022427.contigs.RAST.CDS.2319) and ERR1022427.contigs.RAST.CDS.700

3. Protein biosynthesis (pbiosynthesis)
   -> Protein biosynthesis  (cytosol)
   Genes: ERR1022427.contigs.RAST.CDS.532 and ERR1022427.contigs.RAST.CDS.1166 and ERR1022427.contigs.RAST.CDS.1729 and unknown gene and ERR1022427.contigs.RAST.CDS.2674 and ERR1022427.contigs.RAST.CDS.2846 and ERR1022427.contigs.RAST.CDS.2669 and ERR1022427.contigs.RAST.CDS.950 and unknown gene and ERR1022427.contigs.RAST.CDS.310 and ERR1022427.contigs.RAST.CDS.2676 and ERR1022427.contigs.RAST.CDS.3373 and ERR1022427.contigs.RAST.CDS.2100 and ERR1022427.contigs.RAST.CDS.2449 and ERR1022427.contigs.RAST.CDS.1300 and ERR1022427.contigs.RAST.CDS.2668 and ERR1022427.contigs.RAST.CDS.1855 and ERR1022427.contigs.RAST.CDS.727 and ERR1022427.contigs.RAST.CDS.1686 and ERR1022427.contigs.RAST.CDS.3030 and ERR1022427.contigs.RAST.CDS.2686 and ERR1022427.contigs.RAST.CDS.739 and ERR1022427.contigs.RAST.CDS.2672 and ERR1022427.contigs.RAST.CDS.2867 and ERR1022427.contigs.RAST.CDS.726 and ERR1022427.contigs.RAST.CDS.2573 and ERR1022427.contigs.RAST.CDS.2684 and ERR1022427.contigs.RAST.CDS.746 and ERR1022427.contigs.RAST.CDS.2323 and ERR1022427.contigs.RAST.CDS.685 and ERR1022427.contigs.RAST.CDS.698 and (ERR1022427.contigs.RAST.CDS.1733 or ERR1022427.contigs.RAST.CDS.1201) and ERR1022427.contigs.RAST.CDS.2677 and ERR1022427.contigs.RAST.CDS.2663 and ERR1022427.contigs.RAST.CDS.2685 and ERR1022427.contigs.RAST.CDS.3367 and ERR1022427.contigs.RAST.CDS.2664 and ERR1022427.contigs.RAST.CDS.1854 and ERR1022427.contigs.RAST.CDS.1662 and ERR1022427.contigs.RAST.CDS.2262 and ERR1022427.contigs.RAST.CDS.1685 and ERR1022427.contigs.RAST.CDS.2689 and ERR1022427.contigs.RAST.CDS.2963 and ERR1022427.contigs.RAST.CDS.2662 and ERR1022427.contigs.RAST.CDS.2673 and ERR1022427.contigs.RAST.CDS.2678 and ERR1022427.contigs.RAST.CDS.740 and ERR1022427.contigs.RAST.CDS.2478 and ERR1022427.contigs.RAST.CDS.3000 and (ERR1022427.contigs.RAST.CDS.429 or ERR1022427.contigs.RAST.CDS.1602) and ERR1022427.contigs.RAST.CDS.2448 and ERR1022427.contigs.RAST.CDS.2666 and ERR1022427.contigs.RAST.CDS.2658 and ERR1022427.contigs.RAST.CDS.2659 and ERR1022427.contigs.RAST.CDS.3001 and ERR1022427.contigs.RAST.CDS.2687 and ERR1022427.contigs.RAST.CDS.1730 and ERR1022427.contigs.RAST.CDS.3435 and ERR1022427.contigs.RAST.CDS.742 and ERR1022427.contigs.RAST.CDS.3044 and ERR1022427.contigs.RAST.CDS.2667 and ERR1022427.contigs.RAST.CDS.2775 and unknown gene and ERR1022427.contigs.RAST.CDS.2675 and ERR1022427.contigs.RAST.CDS.2266 and ERR1022427.contigs.RAST.CDS.1644 and ERR1022427.contigs.RAST.CDS.1696 and ERR1022427.contigs.RAST.CDS.2496 and ERR1022427.contigs.RAST.CDS.2665 and ERR1022427.contigs.RAST.CDS.2660 and ERR1022427.contigs.RAST.CDS.2670 and ERR1022427.contigs.RAST.CDS.2661 and ERR1022427.contigs.RAST.CDS.1202 and ERR1022427.contigs.RAST.CDS.952 and ERR1022427.contigs.RAST.CDS.3371 and ERR1022427.contigs.RAST.CDS.1728 and ERR1022427.contigs.RAST.CDS.2671

4. RNA transcription (rtranscription)
   -> RNA transcription  (cytosol)
   Genes: ERR1022427.contigs.RAST.CDS.738 and unknown gene and ERR1022427.contigs.RAST.CDS.3362 and unknown gene and ERR1022427.contigs.RAST.CDS.2487 and ERR1022427.contigs.RAST.CDS.2688 and ERR1022427.contigs.RAST.CDS.2983 and ERR1022427.contigs.RAST.CDS.2320 and ERR1022427.contigs.RAST.CDS.737 and unknown gene and ERR1022427.contigs.RAST.CDS.697 and ERR1022427.contigs.RAST.CDS.1652 and ERR1022427.contigs.RAST.CDS.2263

Boundary reactions, cytosol, leaves the system: 4-Hydroxy-benzyl alcohol; 5-deoxyribose; 5-Methylthio-D-ribose; glycolaldehyde; Biotin.

Boundary reactions, cytosol, both ways: 4,5-dihydroxy-2,3-pentanedione; Produced biomass; Peptidoglycan polymer (n-1 subunits).

Boundary reactions, extracellular space, both ways: meso-2,6-Diaminoheptanedioate; 2-Dehydro-3-deoxy-D-gluconate; 4-Aminobenzoate; trans-4-hydroxy-L-proline; L-cysteate(1-); Acetate; N-acetyl-D-glucosamine; Adenine; Adenosylcobalamin; L-alanine; L-alanyl-L-aspartate; L-alanyl-L-glutamine; L-alanyl-L-glutamate; L-alanylglycine; L-alanyl-L-histidine; L-alanyl-L-leucine; L-alanyl-L-threonine; L-arabinose; Arabinotriose; Arbutin; L-arginine; L-aspartate; Biotin; Butyrate; butanesulfonate; calcium(2+); Cob(I)alamin; Cob(II)alamin; Cadmium; L-cysteinylglycine; Chloride; Carbon dioxide; Co2+; chromate; cytosine; Cu2+; L-cysteine; Dextrin; 2-deoxy-D-ribose; ethanesulfonate; Fe2+; Fe3+; Folate; Formate; D-Fructose; D-Galactose; galactitol; D-Glucosamine; glycolaldehyde; D-glucose; L-glutamine; L-glutamate; Glycine; Glycyl-L-asparagine; Glycyl-L-aspartate; Glycerol; Glycerol 3-phosphate; Gly-Cys; Glycyl-L-glutamine; Glycyl-L-glutamate; Glycylleucine; Glycyl-L-methionine; Glycylphenylalanine; Glycylproline; Glycyl-L-tyrosine; proton; Water; hexanesulfonate; Hg2+; L-histidine; Hypoxanthine; L-isoleucine; Isethionic acid; potassium; Kestose (2 fru, 1 glc inulin-type fructo-oligosaccharide); Kestopentaose (4 fru, 1 glc inulin-type fructo-oligosaccharide); Kestotetraose (3 fru, 1 glc inulin-type fructo-oligosaccharide); D-lactate; L-lactate; Lactose; L-leucine; L-lysine; Maltose; Maltohexaose; maltotriose; D-Mannose; mannotriose (beta-1,4); Melibiose; L-methionine; L-methionyl-L-alanine; magnesium; Mn2+; D-Mannitol; 3-(n-Morpholino)Propanesulfonic Acid; Menaquinone 7; methanesulfonate; Sodium; Nicotinate; Ammonium; Nitrate; O2; Ornithine; Lead; Protoheme; hydrogenphosphate; (R)-Pantothenate; Propionate; L-proline; Putrescine; Pyridoxamine; Raffinose; D-ribose; Riboflavin; Salicin; D-glucitol; L-serine; sulfate; Spermidine; starch, structure 1 (1,6-{7[1,4-Glc], 4[1,4-Glc]}); starch, structure 2 (1,6-{2[1,4-Glc], [1,4-Glc]}); Stachyose; Succinate; Sucrose; sulfoacetate; Taurine; Thiamin; L-threonine; Trehalose; L-tryptophan; uracil; Urea; L-valine; Xanthine; aldehydo-D-xylose; Zinc.

Genes: ERR1022427.contigs.RAST.CDS.1722, ERR1022427.contigs.RAST.CDS.822, ERR1022427.contigs.RAST.CDS.703, ERR1022427.contigs.RAST.CDS.2493, ERR1022427.contigs.RAST.CDS.1650, ERR1022427.contigs.RAST.CDS.1395, ERR1022427.contigs.RAST.CDS.2492, ERR1022427.contigs.RAST.CDS.2984, ERR1022427.contigs.RAST.CDS.175, ERR1022427.contigs.RAST.CDS.1476, ERR1022427.contigs.RAST.CDS.833, ERR1022427.contigs.RAST.CDS.2148, ERR1022427.contigs.RAST.CDS.1791, ERR1022427.contigs.RAST.CDS.2442, ERR1022427.contigs.RAST.CDS.3072, ERR1022427.contigs.RAST.CDS.1019, ERR1022427.contigs.RAST.CDS.599, ERR1022427.contigs.RAST.CDS.699, ERR1022427.contigs.RAST.CDS.1302, ERR1022427.contigs.RAST.CDS.2441, ERR1022427.contigs.RAST.CDS.3195, ERR1022427.contigs.RAST.CDS.3372, ERR1022427.contigs.RAST.CDS.704, ERR1022427.contigs.RAST.CDS.435, ERR1022427.contigs.RAST.CDS.3397, ERR1022427.contigs.RAST.CDS.200, ERR1022427.contigs.RAST.CDS.2528, ERR1022427.contigs.RAST.CDS.673, ERR1022427.contigs.RAST.CDS.2131, ERR1022427.contigs.RAST.CDS.2639, ERR1022427.contigs.RAST.CDS.2319, ERR1022427.contigs.RAST.CDS.700, ERR1022427.contigs.RAST.CDS.532, ERR1022427.contigs.RAST.CDS.1166, ERR1022427.contigs.RAST.CDS.1729, ERR1022427.contigs.RAST.CDS.2674, ERR1022427.contigs.RAST.CDS.2846, ERR1022427.contigs.RAST.CDS.2669, ERR1022427.contigs.RAST.CDS.950, ERR1022427.contigs.RAST.CDS.310, ERR1022427.contigs.RAST.CDS.2676, ERR1022427.contigs.RAST.CDS.3373, ERR1022427.contigs.RAST.CDS.2100, ERR1022427.contigs.RAST.CDS.2449, ERR1022427.contigs.RAST.CDS.1300, ERR1022427.contigs.RAST.CDS.2668, ERR1022427.contigs.RAST.CDS.1855, ERR1022427.contigs.RAST.CDS.727, ERR1022427.contigs.RAST.CDS.1686, ERR1022427.contigs.RAST.CDS.3030, ERR1022427.contigs.RAST.CDS.2686, ERR1022427.contigs.RAST.CDS.739, ERR1022427.contigs.RAST.CDS.2672, ERR1022427.contigs.RAST.CDS.2867, ERR1022427.contigs.RAST.CDS.726, ERR1022427.contigs.RAST.CDS.2573, ERR1022427.contigs.RAST.CDS.2684, ERR1022427.contigs.RAST.CDS.746, ERR1022427.contigs.RAST.CDS.2323, ERR1022427.contigs.RAST.CDS.685, ERR1022427.contigs.RAST.CDS.698, ERR1022427.contigs.RAST.CDS.1733, ERR1022427.contigs.RAST.CDS.1201, ERR1022427.contigs.RAST.CDS.2677, ERR1022427.contigs.RAST.CDS.2663, ERR1022427.contigs.RAST.CDS.2685, ERR1022427.contigs.RAST.CDS.3367, ERR1022427.contigs.RAST.CDS.2664, ERR1022427.contigs.RAST.CDS.1854, ERR1022427.contigs.RAST.CDS.1662, ERR1022427.contigs.RAST.CDS.2262, ERR1022427.contigs.RAST.CDS.1685, ERR1022427.contigs.RAST.CDS.2689, ERR1022427.contigs.RAST.CDS.2963, ERR1022427.contigs.RAST.CDS.2662, ERR1022427.contigs.RAST.CDS.2673, ERR1022427.contigs.RAST.CDS.2678, ERR1022427.contigs.RAST.CDS.740, ERR1022427.contigs.RAST.CDS.2478, ERR1022427.contigs.RAST.CDS.3000, ERR1022427.contigs.RAST.CDS.429, ERR1022427.contigs.RAST.CDS.1602, ERR1022427.contigs.RAST.CDS.2448, ERR1022427.contigs.RAST.CDS.2666, ERR1022427.contigs.RAST.CDS.2658, ERR1022427.contigs.RAST.CDS.2659, ERR1022427.contigs.RAST.CDS.3001, ERR1022427.contigs.RAST.CDS.2687, ERR1022427.contigs.RAST.CDS.1730, ERR1022427.contigs.RAST.CDS.3435, ERR1022427.contigs.RAST.CDS.742, ERR1022427.contigs.RAST.CDS.3044, ERR1022427.contigs.RAST.CDS.2667, ERR1022427.contigs.RAST.CDS.2775, ERR1022427.contigs.RAST.CDS.2675, ERR1022427.contigs.RAST.CDS.2266, ERR1022427.contigs.RAST.CDS.1644, ERR1022427.contigs.RAST.CDS.1696, ERR1022427.contigs.RAST.CDS.2496, ERR1022427.contigs.RAST.CDS.2665, ERR1022427.contigs.RAST.CDS.2660, ERR1022427.contigs.RAST.CDS.2670, ERR1022427.contigs.RAST.CDS.2661, ERR1022427.contigs.RAST.CDS.1202, ERR1022427.contigs.RAST.CDS.952, ERR1022427.contigs.RAST.CDS.3371, ERR1022427.contigs.RAST.CDS.1728, ERR1022427.contigs.RAST.CDS.2671, ERR1022427.contigs.RAST.CDS.738, ERR1022427.contigs.RAST.CDS.3362, ERR1022427.contigs.RAST.CDS.2487, ERR1022427.contigs.RAST.CDS.2688, ERR1022427.contigs.RAST.CDS.2983, ERR1022427.contigs.RAST.CDS.2320, ERR1022427.contigs.RAST.CDS.737, ERR1022427.contigs.RAST.CDS.697, ERR1022427.contigs.RAST.CDS.1652, ERR1022427.contigs.RAST.CDS.2263